Organism: Pseudomonas bharatica CSV86. Proteins placed by automatic annotation (unreviewed entries).

Sub-pathway: D-glyceraldehyde 3-phosphate and glycerone phosphate from D-glucose
Step 2 of 4: glucose-6-phosphate isomerase (EC 5.3.1.9). Genes: pgi (CSV86_030090, L1LV68)
  alpha-D-glucose 6-phosphate = beta-D-fructose 6-phosphate [RHEA:11816]
Step 4 of 4: fructose-bisphosphate aldolase (EC 4.1.2.13). Genes: fba (CSV86_023470, L1M0B6)
  beta-D-fructose 1,6-bisphosphate = D-glyceraldehyde 3-phosphate + dihydroxyacetone phosphate [RHEA:14729]

Sub-pathway: pyruvate from D-glyceraldehyde 3-phosphate
Step 2 of 5: phosphoglycerate kinase (EC 2.7.2.3). Genes: pgk (CSV86_023485, L1M0X2)
  (2R)-3-phosphoglycerate + ATP = (2R)-3-phospho-glyceroyl phosphate + ADP [RHEA:14801]
Step 3 of 5: phosphoglycerate mutase (2,3-diphosphoglycerate-dependent) (EC 5.4.2.11); phosphoglycerate mutase (2,3-diphosphoglycerate-independent) (EC 5.4.2.12). Genes: gpmI (CSV86_023970, L1M5S8)
  (2R)-2-phosphoglycerate = (2R)-3-phosphoglycerate [RHEA:15901]
Step 4 of 5: phosphopyruvate hydratase (EC 4.2.1.11). Genes: eno (CSV86_019070, L1M6R7)
  (2R)-2-phosphoglycerate = phosphoenolpyruvate + H2O [RHEA:10164]
Step 5 of 5: pyruvate kinase (EC 2.7.1.40). Genes: pyk (CSV86_015820, L1M2R8)
  pyruvate + ATP = phosphoenolpyruvate + ADP + H(+) [RHEA:18157]

Pathway: glycolysis (carbohydrate degradation) in Pseudomonas bharatica CSV86.
